Transport, Outer Membrane in bacterium A37T11
Subsystem of EMBL GEMs bacterium A37T11, a genome-scale metabolic model of bacterium A37T11. It holds 20 reactions and 7 genes.
The model file names no subsystems; reactions are grouped by the subsystem or pathway that their identifiers have in BiGG, VMH, KEGG or MetaCyc, so a group may be only a fragment of its pathway.

1. Ketogluconate transport via diffusion  extracellular to periplasm (2DHGLCNtex)
   2-Dehydro-D-gluconate [extracellular space] <=> 2-Dehydro-D-gluconate [periplasm]

2. 3OXOADPt LPAREN ex RPAREN (3OXOADPt_ex)
   3-Oxoadipate [extracellular space] <=> 3-Oxoadipate [periplasm]

3. 4-Hydroxybenzoate transport (extracellular) (4HBZtex)
   4-Hydroxybenzoate [extracellular space] <=> 4-Hydroxybenzoate [periplasm]
   Genes: WP_092391351.1

4. Arsenate transporter (extracellular to periplasm) (ASO4tex)
   Arsenate [extracellular space] <=> Arsenate [periplasm]
   Genes: WP_092391351.1

5. Butanol transport via diffusion (extracellular to periplasm) (BTOHtex)
   Butanol [extracellular space] <=> Butanol [periplasm]
   Genes: WP_092391351.1

6. Benzoate transport via diffusion (extracellular to periplasm) (BZtex)
   Benzoate [extracellular space] <=> Benzoate [periplasm]
   Genes: WP_092391351.1

7. CHOLS LPAREN ex RPAREN (CHOLS_ex)
   Choline sulfate [extracellular space] <=> Choline sulfate [periplasm]
   Genes: WP_092394461.1

8. Fe-enterobactin transport via ton system (extracellular) (FEENTERtonex)
   Fe-enterobactin [extracellular space] + H+ [periplasm] => H+ [cytosol] + Fe-enterobactin [periplasm]

9. Guanine transport via diffusion (extracellular to periplasm) (GUAtex)
   Guanine [extracellular space] <=> Guanine [periplasm]
   Genes: WP_092391351.1

10. 4-hydroxyphenylacetate transport via diffusion (extracellular to periplasm) (HPAtex)
   4-Hydroxyphenylacetate [extracellular space] <=> 4-Hydroxyphenylacetate [periplasm]
   Genes: WP_092394170.1

11. KDO(2)-lipid IV A transport via vector (periplasm to extracellular) (K2L4Atex)
   KDO(2)-lipid IV(A) [periplasm] => KDO(2)-lipid IV(A) [extracellular space]

12. Nitrogen exchange, diffusion (extra-organism to periplasm) (N2tex)
   Nitrogen [extracellular space] <=> Nitrogen [periplasm]
   Genes: WP_092391351.1

13. Oxalate:Formate antiporter (extracellular to periplasm) (OXFOtex)
   Oxalate [extracellular space] <=> Oxalate [periplasm]
   Genes: WP_092391351.1

14. Propanol transport via diffusion (extracellular to periplasm) (PPOHtex)
   1-Propanol [extracellular space] <=> 1-Propanol [periplasm]
   Genes: WP_092391351.1

15. Salmochelin S4 Fe III transport via ton system extracellular (SALCHS4FEtonex)
   H+ [periplasm] + Salmochelin-S4-Fe-III [extracellular space] => H+ [cytosol] + Salmochelin-S4-Fe-III [periplasm]

16. Toluene  outer membrane porin transport (TOLtex)
   Toluene [extracellular space] <=> Toluene [periplasm]
   Genes: WP_092391351.1

17. Novobiocin transport via diffusion (extracellular to periplasm) (NOVBCNtex)
   Novobiocin [extracellular space] <=> Novobiocin [periplasm]
   Genes: none (spontaneous)

18. Novobiocin transport via TolC system (NOVBCNtpp)
   H+ [periplasm] + Novobiocin [periplasm] => H+ [cytosol] + Novobiocin [extracellular space]
   Genes: (WP_092391699.1 and WP_092392137.1 and WP_092394212.1) or (WP_092392137.1 and WP_092394212.1 and WP_092394916.1)

19. Rifampin transport via diffusion (extracellular to periplasm) (RFAMPtex)
   Rifampin [extracellular space] <=> Rifampin [periplasm]
   Genes: none (spontaneous)

20. Rifampin transport via TolC system (RFAMPtpp)
   H+ [periplasm] + Rifampin [periplasm] => H+ [cytosol] + Rifampin [extracellular space]
   Genes: (WP_092391699.1 and WP_092392137.1 and WP_092394212.1) or (WP_092392137.1 and WP_092394212.1 and WP_092394916.1)

Genes: WP_092391351.1, WP_092394461.1, WP_092394170.1, WP_092391699.1, WP_092392137.1, WP_092394212.1, WP_092394916.1